Alpha-glycerophosphate cycle in Bombyx mandarina

Class: Phospholipid metabolism. Proteins placed by automatic annotation (unreviewed entries).

Member: glycerol-3-phosphate dehydrogenase (NAD(+)) (EC 1.1.1.8). Genes: LOC114243569 (A0A6J2JMJ6)
  sn-glycerol 3-phosphate + NAD(+) = dihydroxyacetone phosphate + NADH + H(+) [RHEA:11092]
